seleno-amino acid biosynthesis (plants)

Organism: Cucumis melo
Source: MuskmelonCyc enzyme list, placed on PMN pathways by enzyme name (computationally predicted pathway/genome database)

Identifier: PWY-6936
Synonyms: Se-amino acid biosynthesis; L-selenocysteine and L-selenomethionine biosynthesis
Pathway class: Other Amino Acid Biosynthesis
Evidence in the reference record: computational

Summary (from the reference record of this pathway):
General Background Selenium is an essential micronutrient for animals and humans but has not yet been proven to be an essential micronutrient for land plants [PMID 11683552, 16307305]. There is evidence, however, of Chlamydomonas proteins that contains a selenocysteine residue suggesting that algal species might also require Se0 [PMID 17105189, 12110581]. The health requirement of Se0 for humans and animals can be met by crops and forage plants that contain selenocompounds. Helianthus annuus among the oilseed crops was shown to be a good source for this micronutrient [PMID 15012198]. In addition, there is evidence that certain seleno-compounds, including selenomethionine, have anti-carcinogenic properties [PMID 14748935]. Despite its importance as a micronutrient, higher concentrations of Se0 are toxic to humans, other animals, and plants largely because transporters and enzymes involved in sulfur and sulfo-compound metabolism can often erroneously substitute Se0 for sulfur and can misincorporate seleno-amino acids into proteins [PMID 21913064, 12753978, 16661781]. In general, plants take up both selenate and selenite from soil. A series of reduction steps converts selenate to selenide / hydrogen selenide and this is assimilated into the seleno-amino acids selenocysteine and selenomethionine [PMID 19309459]. In Se accumulator plants, these seleno-amino acids may be modified to create organic seleno-compounds for storage. Seasonal weeds like Silene gallica and Avena sterilis ludoviciana along with perennial weeds like Cirsium arvense employ this strategy and accumulate high amounts of Se0 [PMID 19800657]. Se accumulation can help to protect plants against attacks by prairie dogs, insects, and fungi (see refs in [PMID 21628258]). Other plants, like Arabidopsis thaliana col generate seleno-compounds as well, but rather than storing them, they transform them into less toxic volatile compounds such as dimethyl selenide (DMSe) that can then be released from the plants [PMID 10759525]. This process is also called phytovolatilization [PMID 19656903]. While these strategies directly benefit the plants that employ them, they can also be put to use for the phytoremediation of seleniferous soils that contain dangerously high amounts of Se0. Numerous insights into endogenous seleno-compound metabolism in plants have been gained through efforts to engineer plants that show improved selenium phytoremediation abilities [PMID 15005814, 19800657, 19893365, 17445958, 10759525]. About this pathway Selenocysteine formation likely parallels the cysteine biosynthetic pathway in plants, and may use many of the same enzymes.The first step in cysteine biosynthesis involes a serine acetyltransferase (SAT). While there is definite evidence of enzymes capable of producing O-acetyl-L-serine in Arabidopsis and many other plant species, these enzymes have not yet been explicitly linked to selenium metabolism in planta. In fact, when SAT activity is compared across different Astragalus species that accumulate vastly different levels of selenium, no correlation is detected [PMID 15941393]. Selenocysteine formation is likely to be catalyzed by O-acetyl-L-serine (thiol) lyase (OAS-TL) enzymes and selenocysteine production in the presence of O-acteyl-serine has been measured in a number of plants including including Pisum sativum (pea), clover, and several Astralagus species. This activity could be competitively inhibited by sulfur, and conversely, cysteine biosynthesis could be competetively inhibited by selenium, arguing that these reactions are catalyzed by the same enzymes. Direct evidence for OAS-TL-based production of selenocysteine has only been demonstrated in the bacteria Paracoccus denitrificans to date [PMID 14692], but it is likely that plant OAS-TLs catalyze this reaction, too. L-selenocystathionine production probably depends on the activity of the cystathionine synthase enzymes that play a comparable role in sulfate metabolism. Over-expression of an Arabidopsis CGS1 enzyme in Brassica juncea appears to increase flux through this pathway and leads to higher levels of volatile selenium compound production [PMID 14618405]. Evidence for activity of the next enzyme in the pathway, β-(seleno)cystathionine lyase can be detected in plant extracts from several species including selenium non-accumulators, such as spinach (see L-cystathione β-lyase / β L-selenocystathionase ), pea and Se accumulators, such as Astragalus bisulcatus. As seen for many other enzymes in this pathway, it is active with both the sulfur and selenium analogs. The final step toward selenomethionine biosynthesis could be catalyzed by at least three different types of enzymes if the proteins involved in methionine biosynthesis II also participate in selenomethionine (Se-Met) metabolism. For instance, E.coli has both cobalamin-dependent (2.1.1.13) and cobalamin-independent enzymes (2.1.1.14) that can catalyze the formation of Se-Met [PMID 11078203]. No cobalamin-independent candidates have been found in Arabidopsis. On the other hand, it does have three cobalamin-independent methionine synthases (see 2.1.14) which could also potentially accept selenohomocysteine, but their role in seleno-amino acid biosynthesis has not yet been tested [PMID 15024005]. These seleno-amino acids can be misincorporated during protein synthesis. To prevent this, selenium accumulating or hyperaccumulating plants typically transform them into non-coding seleno-amino acids, such as Se-methylselenocysteine or other related compounds. Non-accumulating plants employ a different strategy and further metabolize these seleno-amino acids into the production of volatile compounds that can be released into the atmosphere [PMID 16307305].

Reactions in order:
1. L-serine + acetyl-CoA => O-acetyl-L-serine + coenzyme A (EC 2.3.1.30; SERINE-O-ACETTRAN-RXN)
   enzyme: serine acetyltransferase, encoded by MELO3C007969.2, MELO3C024900.2, MELO3C023285.2, MELO3C003551.2
2. O-acetyl-L-serine + hydrogen selenide => L-selenocysteine + acetate + H+ (EC 2.5.1.47; RXN-12726)
   no enzyme is linked to this step in the database
3. L-selenocysteine + O-phospho-L-homoserine => phosphate + L-selenocystathionine (EC 2.5.1; RXN-12728)
   no enzyme is linked to this step in the database
4. L-selenocystathionine + H2O => seleno-L-homocysteine + pyruvate + ammonium (EC 4.4.1.13; RXN-12729)
   no enzyme is linked to this step in the database
5. seleno-L-homocysteine + 5-methyltetrahydropteroyl tri-L-glutamate => L-selenomethionine + tetrahydropteroyl tri-L-glutamate (EC 2.1.1.14; RXN-12730)
   no enzyme is linked to this step in the database

Genes (4): MELO3C007969.2, MELO3C024900.2, MELO3C023285.2, MELO3C003551.2
